One subsystem of Gut microbiome atlas model msp_0849, a genome-scale metabolic model of unclassified Alistipes (metagenomic species pangenome msp_0849): 6 reactions.
The model file names no subsystems; reactions are grouped by the subsystem or pathway that their identifiers have in BiGG, VMH, KEGG or MetaCyc, so a group may be only a fragment of its pathway.

- NAD + L-Malate ⇌ NADH + Oxaloacetate + H+ in the cytosol. (S)-malate:NAD+ oxidoreductase (EC 1.1.1.37), no gene assigned.
- ATP + Pyruvate + H2CO3 ⇌ ADP + Phosphate + Oxaloacetate + H+ in the cytosol. Pyruvate:carbon-dioxide ligase (ADP-forming) (EC 6.4.1.1), no gene assigned.
- H2O + Acetyl-CoA + Oxaloacetate → CoA + H+ + Citrate in the cytosol. Citrate oxaloacetate-lyase ((pro-3S)-CH2COO- -> acetyl-CoA) (EC 2.3.3.1, 2.3.3.3, 4.1.3.7), no gene assigned.
- L-Malate ⇌ H2O + Fumarate in the cytosol. (S)-Malate hydro-lyase (EC 4.2.1.2), no gene assigned.
- Succinate + Q ⇌ Fumarate + QH2 in the cytosol. Succinate:ubiquinone oxidoreductase (EC 1.3.5.1), no gene assigned.
- CoA + 2-Oxoglutarate + 2 Oxidizedferredoxin → CO2 + 2 H+ + Succinyl-CoA + 2 Reducedferredoxin in the cytosol. 2-oxoglutarate:ferredoxin oxidoreductase (decarboxylating) (EC 1.2.7.3), no gene assigned.

Subsystem: Citrate cycle (TCA cycle)